Pathway: TGF-beta signaling pathway - Protobothrops mucrosquamatus (Taiwan habu)
KEGG pathway pmur04350
Organism: Protobothrops mucrosquamatus (Taiwan habu) (Eukaryotes > Animals > Reptiles > Squamata)
Projected from a reference pathway through KEGG orthologs, so not all of it need apply to this organism.
Class: Environmental Information Processing > Signal transduction

The transforming growth factor-beta (TGF-beta) family members, which include TGF-betas, activins and bone morphogenetic proteins (BMPs), are structurally related secreted cytokines found in species ranging from worms and insects to mammals. A wide spectrum of cellular functions such as proliferation, apoptosis, differentiation and migration are regulated by TGF-beta family members. TGF-beta family member binds to the Type II receptor and recruits Type I, whereby Type II receptor phosphorylates and activates Type I. The Type I receptor, in turn, phosphorylates receptor-activated Smads ( R-Smads: Smad1, Smad2, Smad3, Smad5, and Smad8). Once phosphorylated, R-Smads associate with the co-mediator Smad, Smad4, and the heteromeric complex then translocates into the nucleus. In the nucleus, Smad complexes activate specific genes through cooperative interactions with other DNA-binding and coactivator (or co-repressor) proteins.

## Interactions and regulation (reference wiring, genes placed by orthology)
Key: -> activation, -| inhibition, => induced expression, =| repressed expression, --- binding, -+- dissociation, ..> indirect effect, -/- lost interaction, ... state change.
BMP2 group (BMP2, BMP4, BMP6, 107299617 [BMP2]) -> BMPR1A/BMPR1B/ACVR1
BMPR1A/BMPR1B/ACVR1 -> SMAD1 group (SMAD1, SMAD9, 107295208 [SMAD5], 107283724 [SMAD9]) (phosphorylation)
BMPR1A/BMPR1B/ACVR1 --- BMPR2/ACVR2A; the complex of HJV + NEO1
INHBB -> BMPR1A/BMPR1B/ACVR1
the complex of SMAD4 + SMAD1 group => 107288704 [HAMP]
the complex of Fe3+ + 107294969 [TF] -> TFRC
TFRC -> TFR2
TFR2 --- HJV
Fe3+ --- 107294969 [TF]
NEO1 --- HJV
RGMA/RGMB --- BMPR1A/BMPR1B/ACVR1
SMAD1 group -> SMAD4
GREM1/GREM2 -| BMP4 group (BMP2, BMP4, BMP5, BMP6, BMP7, BMP8A, GDF5, GDF6, GDF7, AMH, 107299617 [BMP2], 107302204 [BMP7])
BMP4 group -> BMPR2/AMHR2
NBL1 -| BMP4 group
CHRD -| BMP4 group
BMP2/BMP4/107299617 [BMP2] -> BMPR1A/BMPR1B/ACVR1
NOG/107288642 [NOG]/107296824 [NOG] -| BMP4 group
BAMBI -| BMPR1A/BMPR1B/ACVR1
the complex of SMAD4 + SMAD1 group => ID2 group (ID2, ID3, ID4, 107297724 [ID1])
MAPK1/107282702 [ERK]/107293871 [ERK] -| SMAD1 group; SMAD3
SMAD3 -> SMAD4
TMEM53 -| SMAD1 group
LEMD3 -| SMAD1 group; SMAD3
THBS1 -| LTBP1
LTBP1 -| TGFB1 group (TGFB1, TGFB2, TGFB3, 107299193 [TGFB2])
TGFB1 group -> TGFBR2/107290268 [TGFBR2]
TGFBR2/107290268 [TGFBR2] -> RHOA/107288688 [RHOA]/107296007 [RHOA]; PPP2R1A/PPP2CB/PPP2CA
PPP2R1A/PPP2CB/PPP2CA -> RPS6KB2/RPS6KB1 (dephosphorylation)
RHOA/107288688 [RHOA]/107296007 [RHOA] -> ROCK1
DCN -| TGFB1 group
IFNG -> SMAD6/SMAD7/107296692 [SMAD6] (indirect effect)
SMAD6/SMAD7/107296692 [SMAD6] -| SMAD3; SMAD1 group
SMAD6/SMAD7/107296692 [SMAD6] --- SMURF2/SMURF1
SMURF2/SMURF1 -| the complex of TGFBR2/107290268 [TGFBR2] + 107298532 [TGFBR1]/107299546 [TGFBR1]
107296549 [TNF] -> SMAD6/SMAD7/107296692 [SMAD6] (indirect effect)
BAMBI -| 107298532 [TGFBR1]/107299546 [TGFBR1]
107298532 [TGFBR1]/107299546 [TGFBR1] -> SMAD3 (phosphorylation)
ZFYVE9/ZFYVE16 -+- SMAD3
the complex of SMAD4 + SMAD3 -> the complex of TFDP1 + E2F4/E2F5 + RBL1
the complex of TFDP1 + E2F4/E2F5 + RBL1 =| MYC
the complex of SKP1 + 107288848 [CUL1] + RBX1 -| SMAD3
SKI --- the complex of SKIL + HDAC1/107297711 [HDAC1_2] + SIN3A
the complex of SKI + SKIL + HDAC1/107297711 [HDAC1_2] + SIN3A -| SMAD4
FMOD -| TGFB1 group
EMP3/107283112 [EMP3] --- TGFBR2/107290268 [TGFBR2]
NRROS/107298613 [LRRC32]/107298676 [LRRC32] -> TGFB1 group (binding/association)
TGIF1/TGIF2 -| SMAD3
FST -| INHBA/INHBB/107287808 [INHBE]
INHBA/INHBB/107287808 [INHBE] -> ACVR2A/ACVR2B
INHBA/INHBB/107287808 [INHBE] -| TGFB1 group; NODAL
NODAL -> ACVR2A/ACVR2B
107291213 [LEFTY] -| TGFB1 group; NODAL
BAMBI -| ACVR1/ACVR1B
ACVR1/ACVR1B -> SMAD3 (phosphorylation)
ACVR1B/ACVR1C -> SMAD3 (phosphorylation)
the complex of SMAD4 + SMAD3 => PITX2/107283702 [PITX2]

## Genes
AMH (107282187): muellerian-inhibiting factor [K04665]
EMP3 (107282534): epithelial membrane protein 3 [K26257]
107282702: mitogen-activated protein kinase 1-like [K04371; EC 2.7.11.24]
BAMBI (107282840): BMP and activin membrane-bound inhibitor homolog [K10162]
BMP6 (107282995): bone morphogenetic protein 6 [K16620]
ZFYVE9 (107283053): zinc finger FYVE domain-containing protein 9 [K04679]
107283112: epithelial membrane protein 3 [K26257]
TMEM53 (107283436): transmembrane protein 53 [K28359]
BMP8A (107283699): bone morphogenetic protein 8A [K16622]
107283702: paired-like homeodomain transcription factor 2 [K04686]
107283724: mothers against decapentaplegic homolog 9 [K16791]
RGMA (107283866): repulsive guidance molecule A [K23096]
SMAD3 (107283914): mothers against decapentaplegic homolog 3 isoform X1 [K23605]
SMAD6 (107283935): mothers against decapentaplegic homolog 6 [K04677]
CREBBP (107283968): CREB-binding protein [K04498; EC 2.3.1.48]
SMAD4 (107284129): mothers against decapentaplegic homolog 4 [K04501]
TGFBR2 (107284378): TGF-beta receptor type-2 [K04388; EC 2.7.11.30]
IFNG (107284417): interferon gamma [K04687]
DCN (107284773): decorin [K04660]
SMURF2 (107284842): E3 ubiquitin-protein ligase SMURF2 [K04678; EC 2.3.2.26]
INHBA (107284935): inhibin beta A chain [K04667]
TFR2 (107284998): transferrin receptor protein 2 [K23910]
ROCK1 (107285298): rho-associated protein kinase 1 [K04514; EC 2.7.11.39]
BMP2 (107285368): bone morphogenetic protein 2 [K21283]
RBX1 (107285413): E3 ubiquitin-protein ligase RBX1 [K03868; EC 2.3.2.32]
EP300 (107285414): histone acetyltransferase p300 [K04498; EC 2.3.1.48]
HDAC1 (107285501): histone deacetylase 1 [K06067; EC 3.5.1.98]
RBL1 (107285577): retinoblastoma-like protein 1 [K04681]
PPP2CB (107285618): serine/threonine-protein phosphatase 2A catalytic subunit beta isoform [K04382; EC 3.1.3.16]
TGFB3 (107285957): transforming growth factor beta-3 proprotein [K13377]
SMAD1 (107286195): mothers against decapentaplegic homolog 1 [K04676]
FST (107286756): follistatin isoform X1 [K04661]
GDF5 (107287104): growth/differentiation factor 5 [K04664]
GREM1 (107287270): gremlin-1 [K23318]
ID2 (107287634): DNA-binding protein inhibitor ID-2 [K17693]
SMAD9 (107287652): mothers against decapentaplegic homolog 9 [K16791]
FBN1 (107287690): fibrillin-1 [K06825]
SIN3A (107287793): paired amphipathic helix protein Sin3a [K11644]
107287808: inhibin beta E chain [K22689]
GREM2 (107288105): gremlin-2 [K23318]
TGIF2 (107288393): homeobox protein TGIF2 [K19553]
NOG (107288592): noggin [K04658]
107288642: noggin [K04658]
RHOA (107288686): transforming protein RhoA [K04513]
107288688: Ras homolog gene family, member A [K04513]
107288704: hepcidin [K23106]
107288848: cullin 1 [K03347]
E2F4 (107288919): transcription factor E2F4 [K04682]
INHBB (107288961): inhibin beta B chain [K22687]
ACVR1 (107289583): activin receptor type-1 [K04675; EC 2.7.11.30]
ACVR1C (107289585): activin receptor type-1C [K13568; EC 2.7.11.30]
ZFYVE16 (107289752): zinc finger FYVE domain-containing protein 16 [K04679]
HJV (107289940): hemojuvelin [K23100]
SKIL (107290255): ski-like protein [K18499]
107290268: TGF-beta receptor type-2 [K04388; EC 2.7.11.30]
TFDP1 (107290436): transcription factor Dp-1 [K04683]
SKI (107290691): ski oncogene [K26503]
BMPR2 (107290699): bone morphogenetic protein receptor type-2 [K04671; EC 2.7.11.30]
GDF6 (107290732): growth/differentiation factor 6 [K20012]
BMP5 (107290943): bone morphogenetic protein 5 [K04663]
ACVR1B (107291020): activin receptor type-1B [K13567; EC 2.7.11.30]
107291213: left-right determination factor [K04668]
SP1 (107291239): transcription factor Sp1 [K04684]
AMHR2 (107291244): anti-Muellerian hormone type-2 receptor [K04672; EC 2.7.11.30]
LEMD3 (107291831): inner nuclear membrane protein Man1 [K19410]
GDF7 (107291932): growth/differentiation factor 7 [K20013]
LTBP1 (107292894): latent-transforming growth factor beta-binding protein 1 [K19559]
THSD4 (107293121): thrombospondin type-1 domain-containing protein 4 [K23377]
BMP4 (107293299): bone morphogenetic protein 4 [K04662]
MAPK1 (107293420): mitogen-activated protein kinase 1 [K04371; EC 2.7.11.24]
RPS6KB2 (107293632): ribosomal protein S6 kinase beta-2 [K04688; EC 2.7.11.1]
TGFB2 (107293669): transforming growth factor beta-2 proprotein [K13376]
107293871: mitogen-activated protein kinase 1 [K04371; EC 2.7.11.24]
TGIF1 (107293998): homeobox protein TGIF1 [K19383]
NEO1 (107294158): neogenin [K06766]
ACVR2A (107294303): activin receptor type-2A [K04670; EC 2.7.11.30]
E2F5 (107294439): transcription factor E2F5 [K04682]
BMP7 (107294610): bone morphogenetic protein 7 [K16621]
PITX2 (107294647): pituitary homeobox 2 isoform X1 [K04686]
BMPR1B (107294782): bone morphogenetic protein receptor type-1B [K13578; EC 2.7.11.30]
SKP1 (107294918): S-phase kinase-associated protein 1 [K03094]
PPP2CA (107294933): serine/threonine-protein phosphatase 2A catalytic subunit alpha isoform [K04382; EC 3.1.3.16]
NRROS (107294957): transforming growth factor beta activator LRRC33 [K26317]
107294969: transferrin [K14736]
PPP2R1A (107295075): serine/threonine-protein phosphatase 2A 65 kDa regulatory subunit A alpha isoform [K03456]
RGMB (107295120): RGM domain family member B [K06847]
107295208: mothers against decapentaplegic homolog 5 [K16790]
TGFB1 (107295274): transforming growth factor beta-1 proprotein [K13375]
NBL1 (107295421): neuroblastoma suppressor of tumorigenicity 1 [K19558]
BMPR1A (107295501): bone morphogenetic protein receptor type-1A [K04673; EC 2.7.11.30]
107296007: Ras homolog gene family, member A [K04513]
THBS1 (107296464): thrombospondin-1 [K16857]
107296549: tumor necrosis factor superfamily, member 2 [K03156]
107296692: mothers against decapentaplegic homolog 6 [K04677]
NODAL (107296751): nodal homolog [K04666]
107296824: noggin [K04658]
SMAD7 (107297125): mothers against decapentaplegic homolog 7 [K19631]
107297711: histone deacetylase 2 [K06067; EC 3.5.1.98]
107297724: DNA-binding protein inhibitor ID1 [K04680]
TFRC (107298125): transferrin receptor protein 1 [K06503]
CHRD (107298411): chordin [K04657]
107298532: TGF-beta receptor type-1 [K04674; EC 2.7.11.30]
107298613: transforming growth factor beta activator LRRC32 [K26316]
107298676: transforming growth factor beta activator LRRC32 [K26316]
RPS6KB1 (107298703): ribosomal protein S6 kinase beta-1 isoform X1 [K04688; EC 2.7.11.1]
107299193: transforming growth factor beta-2 [K13376]
MYC (107299311): myc proto-oncogene protein [K04377]
107299546: TGF-beta receptor type-1 [K04674; EC 2.7.11.30]
107299617: bone morphogenetic protein 2 [K21283]
FMOD (107299694): fibromodulin [K08121]
107302204: bone morphogenetic protein 7 [K16621]
ID4 (107302571): DNA-binding protein inhibitor ID-4 [K17695]
SMURF1 (107302929): E3 ubiquitin-protein ligase SMURF1 [K04678; EC 2.3.2.26]
ID3 (107303048): DNA-binding protein inhibitor ID-3 [K17694]
ACVR2B (107303318): activin receptor type-2B [K13596; EC 2.7.11.30]

## Compounds on the reference map, across all species
Fe3+

## Related pathways
MAPK signaling pathway; Cell cycle; Ubiquitin mediated proteolysis; Apoptosis
